Thiamine metabolism - Rickettsiales bacterium Ac37b
KEGG pathway rbt00730
Organism: Rickettsiales bacterium Ac37b (Prokaryotes > Bacteria > Alphaproteobacteria > unclassified Rickettsiales)
Derived from the reference map by orthology, which does not show that the pathway is active here.
Class: Metabolism > Metabolism of cofactors and vitamins

Thiamine salvage pathway, HMP/HET => TMP (module M00899, complete in this genome)
(1) 5-(2-Hydroxyethyl)-4-methylthiazole => 4-Methyl-5-(2-phosphooxyethyl)thiazole. ATP + 5-(2-Hydroxyethyl)-4-methylthiazole <=> ADP + 4-Methyl-5-(2-phosphooxyethyl)thiazole (R04448, EC 2.7.1.50). Catalysed by hydroxyethylthiazole kinase: thiM (NOVO_00655).
(2) New starting compound: 4-Amino-5-hydroxymethyl-2-methylpyrimidine => 4-Amino-2-methyl-5-(phosphooxymethyl)pyrimidine. ATP + 4-Amino-5-hydroxymethyl-2-methylpyrimidine <=> ADP + 4-Amino-2-methyl-5-(phosphooxymethyl)pyrimidine (R03471, EC 2.7.1.49). Catalysed by hydroxymethylpyrimidine/phosphomethylpyrimidine kinase: thiD (NOVO_00650).
(3) 4-Amino-2-methyl-5-(phosphooxymethyl)pyrimidine => 4-Amino-5-hydroxymethyl-2-methylpyrimidine diphosphate. ATP + 4-Amino-2-methyl-5-(phosphooxymethyl)pyrimidine <=> ADP + 4-Amino-5-hydroxymethyl-2-methylpyrimidine diphosphate (R04509, EC 2.7.4.7). Catalysed by hydroxymethylpyrimidine/phosphomethylpyrimidine kinase: thiD.
(4) 4-Amino-5-hydroxymethyl-2-methylpyrimidine diphosphate + 4-Methyl-5-(2-phosphooxyethyl)thiazole => Thiamin monophosphate. 4-Amino-5-hydroxymethyl-2-methylpyrimidine diphosphate + 4-Methyl-5-(2-phosphooxyethyl)thiazole <=> Diphosphate + Thiamin monophosphate (R03223, EC 2.5.1.3). Catalysed by thiamine-phosphate pyrophosphorylase: thiE (NOVO_00660).

Thiamine biosynthesis, archaea, AIR (+ NAD+) => TMP/TPP (module M00896, partly present)
(1) Glycine + NAD+ => ADP-5-ethyl-4-methylthiazole-2-carboxylate. Reaction R12026. No gene is listed for this step.
(2) ADP-5-ethyl-4-methylthiazole-2-carboxylate => 2-(2-Carboxy-4-methylthiazol-5-yl)ethyl phosphate. Reaction R10711. No gene is listed for this step.
(3) New starting compound: Aminoimidazole ribotide => 4-Amino-2-methyl-5-(phosphooxymethyl)pyrimidine. Reaction R03472. No gene is listed for this step.
(4) 4-Amino-2-methyl-5-(phosphooxymethyl)pyrimidine => 4-Amino-5-hydroxymethyl-2-methylpyrimidine diphosphate. Reaction R04509 (thiD), as in step 3 of module M00899.
(5) 4-Amino-5-hydroxymethyl-2-methylpyrimidine diphosphate + 2-(2-Carboxy-4-methylthiazol-5-yl)ethyl phosphate => Thiamin monophosphate. 4-Amino-5-hydroxymethyl-2-methylpyrimidine diphosphate + 2-(2-Carboxy-4-methylthiazol-5-yl)ethyl phosphate <=> Thiamin monophosphate + Diphosphate + CO2 (R10712, EC 2.5.1.3). Catalysed by thiamine-phosphate pyrophosphorylase: thiE.
(6) Thiamin monophosphate => Thiamin diphosphate. ATP + Thiamin monophosphate <=> ADP + Thiamin diphosphate (R00617, EC 2.7.4.16). Catalysed by thiamine-monophosphate kinase: thiL (NOVO_07500).

Further reactions
Thiamin diphosphate => Thiamin triphosphate. Thiamin diphosphate + ADP <=> Thiamin triphosphate + AMP (R11319, EC 2.7.4.3). Catalysed by adenylate kinase: NOVO_06210.
Thiamine => 4-Amino-5-hydroxymethyl-2-methylpyrimidine + 5-(2-Hydroxyethyl)-4-methylthiazole. Thiamine + H2O <=> 4-Amino-5-hydroxymethyl-2-methylpyrimidine + 5-(2-Hydroxyethyl)-4-methylthiazole + H+ (R02133, EC 3.5.99.2). Catalysed by thiaminase (transcriptional activator TenA): tenA (NOVO_08600).
4-Amino-5-aminomethyl-2-methylpyrimidine => 4-Amino-5-hydroxymethyl-2-methylpyrimidine. 4-Amino-5-aminomethyl-2-methylpyrimidine + H2O <=> 4-Amino-5-hydroxymethyl-2-methylpyrimidine + Ammonia (R09993, EC 3.5.99.2). Catalysed by thiaminase (transcriptional activator TenA): tenA.
D-Glyceraldehyde 3-phosphate + Pyruvate => 1-Deoxy-D-xylulose 5-phosphate. Pyruvate + D-Glyceraldehyde 3-phosphate <=> 1-Deoxy-D-xylulose 5-phosphate + CO2 (R05636, EC 2.2.1.7). Catalysed by 1-deoxy-D-xylulose-5-phosphate synthase: dxs (NOVO_07270).
[Enzyme]-cysteine + L-Cysteine => [Enzyme]-S-sulfanylcysteine. [Enzyme]-cysteine + L-Cysteine <=> [Enzyme]-S-sulfanylcysteine + L-Alanine (R07460, EC 2.8.1.7). Catalysed by cysteine desulfurase: nifS (NOVO_05085), iscS (NOVO_05090).

Modules complete in this genome
Thiamine salvage pathway, HMP/HET => TMP (M00899)
